L-tryptophan biosynthesis in Oxynema aestuarii AP17

Class: Amino-acid biosynthesis. Proteins placed by automatic annotation (unreviewed entries).

Sub-pathway: L-tryptophan from chorismate
Step 1 of 5: anthranilate synthase (EC 4.1.3.27). Genes: trpE (HCG48_24540, A0A6H1U6X3)
  chorismate + L-glutamine = anthranilate + pyruvate + L-glutamate + H(+) [RHEA:21732]
Step 2 of 5: anthranilate phosphoribosyltransferase (EC 2.4.2.18). Genes: trpD (HCG48_12305, A0A6H1U0X2)
  N-(5-phospho-beta-D-ribosyl)anthranilate + diphosphate = 5-phospho-alpha-D-ribose 1-diphosphate + anthranilate [RHEA:11768]
Step 3 of 5: phosphoribosylanthranilate isomerase (EC 5.3.1.24). Genes: trpF (HCG48_15905, A0A6H1U5X8)
  N-(5-phospho-beta-D-ribosyl)anthranilate = 1-(2-carboxyphenylamino)-1-deoxy-D-ribulose 5-phosphate [RHEA:21540]
Step 4 of 5: indole-3-glycerol-phosphate synthase (EC 4.1.1.48). Genes: trpC (HCG48_15040, A0A6H1TZW9)
  1-(2-carboxyphenylamino)-1-deoxy-D-ribulose 5-phosphate + H(+) = (1S,2R)-1-C-(indol-3-yl)glycerol 3-phosphate + CO2 + H2O [RHEA:23476]
Step 5 of 5: tryptophan synthase (EC 4.2.1.20). Genes: trpB (HCG48_04705, A0A6H1TTN4), trpA (HCG48_17675, A0A6H1U013)
  (1S,2R)-1-C-(indol-3-yl)glycerol 3-phosphate + L-serine = D-glyceraldehyde 3-phosphate + L-tryptophan + H2O [RHEA:10532]
